L-threonine biosynthesis in Candidatus Mikella endobia

Class: Amino-acid biosynthesis. Proteins placed by automatic annotation (unreviewed entries).

Sub-pathway: L-threonine from L-aspartate
Step 2 of 5: aspartate-semialdehyde dehydrogenase (EC 1.2.1.11). Genes: asd (PMARG_ME00299, A0A143WT58)
  L-aspartate 4-semialdehyde + phosphate + NADP(+) = 4-phospho-L-aspartate + NADPH + H(+) [RHEA:24284]
